EMBL GEMs Nitrosovibrio tenuis Nv1: Valine, leucine, and isoleucine metabolism
Organism: Nitrosovibrio tenuis Nv1
15 reactions and 12 genes.
The model file names no subsystems; reactions are grouped by the subsystem or pathway that their identifiers have in BiGG, VMH, KEGG or MetaCyc, so a group may be only a fragment of its pathway.

reaction | equation | compartment | EC | gene rule | PMID
Acetolactate synthase | H+ + 2 Pyruvate => (S)-2-Acetolactate + CO2 | cytosol | 2.2.1.6 | WP_090825955.1 and WP_090825958.1 | -
Ketol-acid reductoisomerase (2,3-dihydroxy-3-methylbutanoate) | (R)-2,3-Dihydroxy-3-methylbutanoate + NADP+ <=> (S)-2-Acetolactate + H+ + NADPH | cytosol | 1.1.1.86 | WP_090826819.1 | -
Dihydroxy-acid dehydratase (2,3-dihydroxy-3-methylbutanoate) | (R)-2,3-Dihydroxy-3-methylbutanoate => 3-Methyl-2-oxobutanoate + H2O | cytosol | 4.2.1.9 | WP_090826627.1 or WP_090828422.1 | -
2-isopropylmalate synthase | 3-Methyl-2-oxobutanoate + Acetyl-CoA + H2O => 3-Carboxy-3-hydroxy-4-methylpentanoate + CoA + H+ | cytosol | 2.3.3.13 | WP_090828670.1 | -
2-isopropylmalate hydratase | 2-Isopropylmaleate + H2O <=> 3-Carboxy-3-hydroxy-4-methylpentanoate | cytosol | 4.2.1.33 | WP_090828624.1 or (WP_090828623.1 and WP_090828624.1) | -
Valine transaminase | 2-Oxoglutarate + L-Valine <=> 3-Methyl-2-oxobutanoate + L-Glutamate | cytosol | 2.6.1.6 | WP_090828177.1 | -
Isoleucine transaminase | 2-Oxoglutarate + L-Isoleucine <=> (S)-3-Methyl-2-oxopentanoate + L-Glutamate | cytosol | 2.6.1.42 | WP_090828177.1 | -
Leucine transaminase (irreversible) | 4-Methyl-2-oxopentanoate + L-Glutamate => 2-Oxoglutarate + L-Leucine | cytosol | 2.6.1.67 | WP_090828177.1 | -
3-isopropylmalate dehydrogenase | 3-Carboxy-2-hydroxy-4-methylpentanoate + NAD+ => 3-Carboxy-4-methyl-2-oxopentanoate + H+ + NADH | cytosol | 1.1.1.85 | WP_090828622.1 | -
2-Oxo-4-methyl-3-carboxypentanoate decarboxylation | 3-Carboxy-4-methyl-2-oxopentanoate + H+ => 4-Methyl-2-oxopentanoate + CO2 | cytosol | 1.1.1.85 | none (spontaneous) | -
3-isopropylmalate dehydratase | 3-Carboxy-2-hydroxy-4-methylpentanoate <=> 2-Isopropylmaleate + H2O | cytosol | 4.2.1.33 | WP_090828624.1 or (WP_090828623.1 and WP_090828624.1) | -
L-threonine deaminase | L-Threonine => 2-Oxobutanoate + Ammonium | cytosol | 4.3.1.19 | WP_090827217.1 or WP_090829050.1 | -
2-aceto-2-hydroxybutanoate synthase | 2-Oxobutanoate + H+ + Pyruvate => (S)-2-Aceto-2-hydroxybutanoate + CO2 | cytosol | 2.2.1.6 | WP_090825955.1 and WP_090825958.1 | -
Ketol-acid reductoisomerase (2-Acetolactate) | (S)-2-Aceto-2-hydroxybutanoate + H+ + NADPH <=> (R)-2,3-Dihydroxy-3-methylpentanoate + NADP+ | cytosol | 1.1.1.86 | WP_090826819.1 | -
Dihydroxy-acid dehydratase (2,3-dihydroxy-3-methylpentanoate) | (R)-2,3-Dihydroxy-3-methylpentanoate => (S)-3-Methyl-2-oxopentanoate + H2O | cytosol | 4.2.1.9 | WP_090826627.1 or WP_090828422.1 | -

Genes: WP_090825955.1, WP_090825958.1, WP_090826627.1, WP_090828422.1, WP_090828177.1, WP_090828622.1, WP_090828624.1, WP_090828623.1, WP_090828670.1, WP_090826819.1, WP_090827217.1, WP_090829050.1